L-cysteine biosynthesis in Gracilibacillus oryzae

Class: Amino-acid biosynthesis. Proteins placed by automatic annotation (unreviewed entries).

Sub-pathway: L-cysteine from L-serine
Step 1 of 2: serine O-acetyltransferase (EC 2.3.1.30). Genes: cysE (F9U64_17080, A0A7C8L1Y0)
  L-serine + acetyl-CoA = O-acetyl-L-serine + CoA [RHEA:24560]
Step 2 of 2: cysteine synthase (EC 2.5.1.47). Genes: cysK (F9U64_20000, A0A7C8GR18), cysK (F9U64_04410, A0A7C8GUY1)
  O-acetyl-L-serine + hydrogen sulfide = L-cysteine + acetate [RHEA:14829]
